1-deoxy-D-xylulose 5-phosphate biosynthesis in Bacteroides faecichinchillae

Class: Metabolic intermediate biosynthesis. Proteins placed by automatic annotation (unreviewed entries).

Sub-pathway: 1-deoxy-D-xylulose 5-phosphate from D-glyceraldehyde 3-phosphate and pyruvate
Step 1 of 1: 1-deoxy-D-xylulose-5-phosphate synthase (EC 2.2.1.7). Genes: dxs (SAMN05444349_104109, A0A1M4V6M8)
  D-glyceraldehyde 3-phosphate + pyruvate + H(+) = 1-deoxy-D-xylulose 5-phosphate + CO2 [RHEA:12605]

Not placed at a step:
Other members. Genes: SAMN05444349_109102 (A0A1M4Y3E8)
